Cell cycle organisation > cytokinesis > phragmoplast disassembly > Katanin ATP-dependent microtubule severing complex > catalytic component
Panicum hallii, MapMan bin assignment (PLAZA 5.0)

Identifier: 13.4.4.2.1
Parent bin: Cell cycle organisation > cytokinesis > phragmoplast disassembly > Katanin ATP-dependent microtubule severing complex

Genes assigned to this bin (1):
- Pahal.5G203700
